# C1d
Organism: Mus musculus (translated from human by orthology)
Evidence: text mining, prediction, high-throughput screens or automatic expansion of pathway diagrams; not curated as such by hand
Identifier: O35473
Protein name: Nuclear nucleic acid-binding protein C1D

Text-mined or predicted regulation:
1. Transcription factors without a cited paper, each regulates transcription of C1d: Cebpa, Ctcf, E2f1, Egr1, Epas1, Esr1, Ets1, Fos, Foxa1, Gata2, Gata3, Hnf4a, Mitf, Prdm14, Runx1, Sox2, Stat1, Tal1, Tfap2c [PAZAR, DoRothEA confidence D]